A KEGG organism pathway
Organism: Pectobacterium colocasium (Prokaryotes > Bacteria > Enterobacteria > Pectobacterium)
Projected from a reference pathway through KEGG orthologs, so not all of it need apply to this organism.
Only part of this genome's gene assignments is listed here.

Reactions:
  Chorismate <=> Isochorismate (R01717, EC 5.4.4.2). Catalysed by isochorismate synthase: PJ912_15750.
  (1R,6R)-6-Hydroxy-2-succinylcyclohexa-2,4-diene-1-carboxylate => 2-Succinylbenzoate. 2-Succinylbenzoate + H2O <=> (1R,6R)-6-Hydroxy-2-succinylcyclohexa-2,4-diene-1-carboxylate (R04031, EC 4.2.1.113). Catalysed by o-succinylbenzoate synthase: PJ912_00945.
  1,4-Dihydroxy-2-naphthoyl-CoA => 1,4-Dihydroxy-2-naphthoate. 1,4-Dihydroxy-2-naphthoyl-CoA + H2O <=> 1,4-Dihydroxy-2-naphthoate + CoA (R07262, EC 3.1.2.28). Catalysed by 1,4-dihydroxy-2-naphthoyl-CoA hydrolase: menI (PJ912_02330).
  2-Methoxy-6-all-trans-polyprenyl-1,4-benzoquinol => 5-Methoxy-2-methyl-3-(all-trans-polyprenyl)benzene-1,4-diol. S-Adenosyl-L-methionine + 2-Methoxy-6-all-trans-polyprenyl-1,4-benzoquinol <=> S-Adenosyl-L-homocysteine + 5-Methoxy-2-methyl-3-(all-trans-polyprenyl)benzene-1,4-diol (R09737, EC 2.1.1.201). Catalysed by demethylmenaquinone methyltransferase / 2-methoxy-6-polyprenyl-1,4-benzoquinol methylase: ubiE (PJ912_14005).
  Demethylmenaquinol => Menaquinol. Demethylmenaquinol + S-Adenosyl-L-methionine <=> Menaquinol + S-Adenosyl-L-homocysteine (R09736, EC 2.1.1.163). Catalysed by demethylmenaquinone methyltransferase / 2-methoxy-6-polyprenyl-1,4-benzoquinol methylase: ubiE.
  2-Polyprenyl-6-methoxy-1,4-benzoquinone + S-Adenosyl-L-methionine <=> 2-Polyprenyl-3-methyl-6-methoxy-1,4-benzoquinone + S-Adenosyl-L-homocysteine (R08774). Catalysed by demethylmenaquinone methyltransferase / 2-methoxy-6-polyprenyl-1,4-benzoquinol methylase: ubiE.

Other genes on the map:
  ubiT (PJ912_17315): 2-(all-trans-polyprenyl)phenol 6-hydroxylase (prephenate) accessory factor UbiT [K24843]

Name of this pathway: Ubiquinone and other terpenoid-quinone biosynthesis - Pectobacterium colocasium
KEGG pathway pcoa00130
Class: Metabolism > Metabolism of cofactors and vitamins
